# Mismatch repair - Acetobacterium woodii
KEGG pathway awo03430
Organism: Acetobacterium woodii (Prokaryotes > Bacteria > Clostridia > Acetobacterium)
Projected from a reference pathway through KEGG orthologs, so not all of it need apply to this organism.
Class: Genetic Information Processing > Replication and repair

Genes:
mutS1 (Awo_c16920): DNA mismatch repair protein MutS1 [K03555]
Awo_c12920: MutS-like protein [K07456]
mutL (Awo_c22110): DNA mismatch repair protein MutL [K03572]
pcrA1 (Awo_c02960): ATP-dependent DNA helicase PcrA1 [K03657; EC 5.6.2.4]
pcrA2 (Awo_c06290): ATP-dependent DNA helicase PcrA2 [K03657; EC 5.6.2.4]
pcrA3 (Awo_c18030): ATP-dependent DNA helicase PcrA3 [K03657; EC 5.6.2.4]
pcrA4 (Awo_c18190): ATP-dependent DNA helicase PcrA4 [K03657; EC 5.6.2.4]
xseA (Awo_c13130): exodeoxyribonuclease VII large subunit XseA [K03601; EC 3.1.11.6]
xseB (Awo_c13140): exodeoxyribonuclease VII small subunit XseB [K03602; EC 3.1.11.6]
recJ (Awo_c21810): single-stranded-DNA-specific exonuclease RecJ [K07462; EC 3.1.-.-]
ssb1 (Awo_c11270): single-strand binding protein Ssb1 [K03111]
ssb2 (Awo_c35500): single-strand binding protein Ssb2 [K03111]
dnaE (Awo_c12780): DNA polymerase III, alpha subunit DnaE [K02337; EC 2.7.7.7]
polC2 (Awo_c25450): DNA polymerase III [K03763; EC 2.7.7.7]
dnaN (Awo_c00020): DNA polymerase III subunit beta [K02338; EC 2.7.7.7]
dnaX1 (Awo_c25730): DNA polymerase III gamma/tau subunit DnaX1 [K02343; EC 2.7.7.7]
holA (Awo_c16600): DNA polymerase III, delta subunit HolA [K02340; EC 2.7.7.7]
dnaX2 (Awo_c35390): DNA polymerase III gamma/tau subunit DnaX2 [K02341; EC 2.7.7.7]
polC1 (Awo_c17820): DNA polymerase III PolC1 [K02342; EC 2.7.7.7]
ligA (Awo_c02970): NAD-dependent DNA ligase LigA [K01972; EC 6.5.1.2]
Awo_c30860: putative DNA methylase [K06223; EC 2.1.1.72]
Awo_c34920: N6 adenine-specific DNA methylase, D12 class [K06223; EC 2.1.1.72]
Awo_c35180: phage-like N6 adenine-specific DNA methylase [K06223; EC 2.1.1.72]
